A KEGG organism pathway
Organism: Saccharomycodes ludwigii (Eukaryotes > Fungi > Ascomycetes > Saccharomycetes)
Derived from the reference map by orthology, which does not show that the pathway is active here.

Genes:
  SCDLUD_005007: hypothetical protein [K03868; EC 2.3.2.32]
  SCDLUD_003378: hypothetical protein [K10839]
  SCDLUD_003494: hypothetical protein [K10841]
  SCDLUD_000270: hypothetical protein [K03006; EC 2.7.7.6]
  SCDLUD_003275: hypothetical protein [K03010; EC 2.7.7.6]
  SCDLUD_002459: hypothetical protein [K03011]
  SCDLUD_002614: hypothetical protein [K03012]
  SCDLUD_005118: hypothetical protein [K03013]
  SCDLUD_000010: hypothetical protein [K03014]
  SCDLUD_003273: hypothetical protein [K03015]
  SCDLUD_002086: hypothetical protein [K03016]
  SCDLUD_001100: hypothetical protein [K03017]
  SCDLUD_002106: hypothetical protein [K03007]
  SCDLUD_002953: hypothetical protein [K03009]
  SCDLUD_000933: hypothetical protein [K03008]
  SCDLUD_002703: hypothetical protein [K02202; EC 2.7.11.22, 2.7.11.23]
  SCDLUD_004920: hypothetical protein [K10842]
  SCDLUD_000134: hypothetical protein [K06634]
  SCDLUD_005297: hypothetical protein [K10843; EC 5.6.2.4]
  SCDLUD_001673: hypothetical protein [K10844; EC 5.6.2.3]
  SCDLUD_001641: hypothetical protein [K10845]
  SCDLUD_005303: hypothetical protein [K03141]
  SCDLUD_004550: hypothetical protein [K03142]
  SCDLUD_000713: hypothetical protein [K03143]
  SCDLUD_002119: hypothetical protein [K03144]
  SCDLUD_004745: hypothetical protein [K10846]
  SCDLUD_001193: hypothetical protein [K10847]
  SCDLUD_001506: hypothetical protein [K07466]
  SCDLUD_005014: hypothetical protein [K10739]
  SCDLUD_001941: hypothetical protein [K10848; EC 3.1.-.-]
  SCDLUD_001300: hypothetical protein [K10849]
  SCDLUD_002656: hypothetical protein [K02327; EC 2.7.7.7]
  SCDLUD_004528: hypothetical protein [K02328]
  SCDLUD_003905: hypothetical protein [K02324; EC 2.7.7.7]
  SCDLUD_000028: hypothetical protein [K02325; EC 2.7.7.7]
  SCDLUD_000780: hypothetical protein [K04802]
  SCDLUD_002097: hypothetical protein [K10754]

This pathway is Nucleotide excision repair - Saccharomycodes ludwigii.
KEGG pathway slud03420
Class: Genetic Information Processing > Replication and repair
